Phosphate and sulfur in Brevibacillus panacihumi W25
Subsystem of EMBL GEMs Brevibacillus panacihumi W25, a genome-scale metabolic model of Brevibacillus panacihumi W25. It holds 4 reactions and 3 genes.
The model file names no subsystems; reactions are grouped by the subsystem or pathway that their identifiers have in BiGG, VMH, KEGG or MetaCyc, so a group may be only a fragment of its pathway.

1. FmnRD dependent monooxygenase  methanesulfonate (FDMO_1)
   Methanesulfonate + O2 + Flavin mononucleotide reduced -> Formaldehyde + FMN + H+ + H2O + Sulfite  (cytosol)
   Genes: WP_023558392.1

2. Sulfite reductase  NADPH2 (SULR_1), EC 1.8.1.2
   4 H+ + 3 NADPH + Sulfite -> 3 H2O + Hydrogen sulfide + 3 NADP+  (cytosol)
   Genes: WP_023556465.1 or WP_023556466.1

3. FMN dependent monooxygenase  hexanesulfonate (FDMO3_1)
   O2 + Flavin mononucleotide reduced + Hexanesulfonate -> FMN + H+ + H2O + Sulfite + Hexanal  (cytosol)
   Genes: WP_023558392.1

4. FMN dependent monooxygenase  taurine (FDMO4_1)
   O2 + Taurine + Flavin mononucleotide reduced -> FMN + H+ + H2O + Sulfite + Aminoacetaldehyde  (cytosol)
   Genes: WP_023558392.1